Carbon fixation pathways in prokaryotes - Priestia megaterium QM B1551
KEGG pathway bmq00720
Organism: Priestia megaterium QM B1551 (Prokaryotes > Bacteria > Bacilli > Priestia)
Derived from the reference map by orthology, which does not show that the pathway is active here.
Class: Metabolism > Energy metabolism

Phosphate acetyltransferase-acetate kinase pathway, acetyl-CoA => acetate (module M00579, complete in this genome):
Step 1: Acetyl-CoA <=> Acetyl phosphate. Acetyl-CoA + Orthophosphate <=> CoA + Acetyl phosphate (R00230, EC 2.3.1.8). Catalysed by phosphate acetyltransferase: pta (BMQ_5202).
Step 2: Acetyl phosphate <=> Acetate. ATP + Acetate <=> ADP + Acetyl phosphate (R00315, EC 2.7.2.1). Catalysed by acetate kinase: ackA (BMQ_4793).

Reductive citrate cycle (Arnon-Buchanan cycle) (module M00173, partly present):
Step 1: Acetyl-CoA => Pyruvate. 2 Reduced ferredoxin + Acetyl-CoA + CO2 + 2 H+ <=> 2 Oxidized ferredoxin + Pyruvate + CoA (R01196, EC 1.2.7.11). Catalysed by 2-oxoglutarate/2-oxoacid ferredoxin oxidoreductase subunit alpha: BMQ_4114; 2-oxoglutarate/2-oxoacid ferredoxin oxidoreductase subunit beta: BMQ_4113.
Step 2: Pyruvate => Phosphoenolpyruvate. ATP + Pyruvate + H2O <=> AMP + Phosphoenolpyruvate + Orthophosphate (R00199, EC 2.7.9.2). Catalysed by pyruvate, water dikinase: BMQ_3513.
Step 3: Phosphoenolpyruvate => Oxaloacetate. Orthophosphate + Oxaloacetate <=> H2O + Phosphoenolpyruvate + CO2 (R00345, EC 4.1.1.31). Catalysed by phosphoenolpyruvate carboxylase: BMQ_0811.
- Alternative to steps 2-3: Pyruvate => Oxaloacetate. ATP + Pyruvate + HCO3- <=> ADP + Orthophosphate + Oxaloacetate (R00344, EC 6.4.1.1). Catalysed by pyruvate carboxylase: pycA (BMQ_1369).
Step 4: Oxaloacetate => (S)-Malate. (S)-Malate + NAD+ <=> Oxaloacetate + NADH + H+ (R00342, EC 1.1.1.37). Catalysed by malate dehydrogenase: mdh (BMQ_3673), mdh (BMQ_4768).
Step 5: (S)-Malate <=> Fumarate. (S)-Malate <=> Fumarate + H2O (R01082, EC 4.2.1.2). Catalysed by fumarate hydratase, class I: BMQ_0386.
Step 6: Fumarate <=> Succinate. Quinone + Succinate <=> Hydroquinone + Fumarate (R02164, EC 1.3.5.1). Catalysed by succinate dehydrogenase flavoprotein subunit: sdhA (BMQ_4724); succinate dehydrogenase iron-sulfur subunit: sdhB (BMQ_4723); succinate dehydrogenase cytochrome b subunit: sdhC (BMQ_4725).
Step 7: Succinate => Succinyl-CoA. ATP + Succinate + CoA <=> ADP + Orthophosphate + Succinyl-CoA (R00405, EC 6.2.1.5). Catalysed by succinyl-CoA synthetase alpha subunit: sucD (BMQ_4204); succinyl-CoA synthetase beta subunit: sucC (BMQ_4205).
Step 8: Succinyl-CoA => 2-Oxoglutarate. 2 Reduced ferredoxin + Succinyl-CoA + CO2 + 2 H+ <=> 2 Oxidized ferredoxin + 2-Oxoglutarate + CoA (R01197, EC 1.2.7.11, 1.2.7.3). Catalysed by 2-oxoglutarate/2-oxoacid ferredoxin oxidoreductase subunit alpha: BMQ_4114; 2-oxoglutarate/2-oxoacid ferredoxin oxidoreductase subunit beta: BMQ_4113.
Step 9: 2-Oxoglutarate => Isocitrate. Isocitrate + NADP+ <=> 2-Oxoglutarate + CO2 + NADPH + H+ (R00267, EC 1.1.1.42). Catalysed by isocitrate dehydrogenase: icd (BMQ_4769).
Step 10: Isocitrate => cis-Aconitate. Isocitrate <=> cis-Aconitate + H2O (R01900, EC 4.2.1.3). Catalysed by aconitate hydratase A / 2-methylisocitrate dehydratase: acnA (BMQ_2557).
Step 11: cis-Aconitate => Citrate. Citrate <=> cis-Aconitate + H2O (R01325, EC 4.2.1.3). Catalysed by aconitate hydratase A / 2-methylisocitrate dehydratase: acnA.
Step 12: Citrate => (3S)-Citryl-CoA. Reaction R01322. No gene is listed for this step.
Step 13: (3S)-Citryl-CoA => Oxaloacetate + Acetyl-CoA. Reaction R00354. No gene is listed for this step.

Further reactions:
- Acetyl-CoA => Malonyl-CoA. ATP + Acetyl-CoA + HCO3- <=> ADP + Orthophosphate + Malonyl-CoA (R00742, EC 6.4.1.2). Catalysed by acetyl-CoA carboxylase, biotin carboxylase subunit: accC (BMQ_2486), BMQ_4289, accC (BMQ_4461); acetyl-CoA carboxylase carboxyl transferase subunit alpha: accA (BMQ_4775); acetyl-CoA carboxylase carboxyl transferase subunit beta: accD (BMQ_4776); acetyl-CoA carboxylase biotin carboxyl carrier protein: accB (BMQ_2487), BMQ_4288, accB (BMQ_4462).
- (S)-Methylmalonyl-CoA => (R)-Methylmalonyl-CoA. (R)-Methylmalonyl-CoA <=> (S)-Methylmalonyl-CoA (R02765, EC 5.1.99.1). Catalysed by methylmalonyl-CoA/ethylmalonyl-CoA epimerase: mce (BMQ_4427).
- (R)-Methylmalonyl-CoA <=> Succinyl-CoA (R00833, EC 5.4.99.2). Catalysed by methylmalonyl-CoA mutase: mutB (BMQ_4435), mutA (BMQ_4436).
- Acetoacetyl-CoA => Acetyl-CoA. 2 Acetyl-CoA <=> CoA + Acetoacetyl-CoA (R00238, EC 2.3.1.9). Catalysed by acetyl-CoA C-acetyltransferase: BMQ_2371, BMQ_2497, BMQ_4407, mmgA (BMQ_5185).
- Formate + Tetrahydrofolate => 10-Formyltetrahydrofolate. Tetrahydrofolate + Formate + ATP <=> ADP + Orthophosphate + 10-Formyltetrahydrofolate (R00943, EC 6.3.4.3). Catalysed by formate--tetrahydrofolate ligase: fhs (BMQ_1982).
- 10-Formyltetrahydrofolate => 5,10-Methenyltetrahydrofolate. 5,10-Methenyltetrahydrofolate + H2O <=> 10-Formyltetrahydrofolate + H+ (R01655, EC 3.5.4.9). Catalysed by methylenetetrahydrofolate dehydrogenase (NADP+) / methenyltetrahydrofolate cyclohydrolase: BMQ_2103.
- 5,10-Methenyltetrahydrofolate => 5,10-Methylenetetrahydrofolate. 5,10-Methylenetetrahydrofolate + NADP+ <=> 5,10-Methenyltetrahydrofolate + NADPH (R01220, EC 1.5.1.5). Catalysed by methylenetetrahydrofolate dehydrogenase (NADP+) / methenyltetrahydrofolate cyclohydrolase: BMQ_2103.
- Acetate => Acetyl-CoA. ATP + Acetate + CoA <=> AMP + Diphosphate + Acetyl-CoA (R00235, EC 6.2.1.1). Catalysed by acetyl-CoA synthetase: BMQ_2460, acsA (BMQ_4812).

Modules complete in this genome:
- Phosphate acetyltransferase-acetate kinase pathway, acetyl-CoA => acetate (M00579)
